A KEGG organism pathway
Organism: Ipomoea nil (Japanese morning glory) (Eukaryotes > Plants > Eudicots > Morning-glory family)
Genes are placed on KEGG's reference pathway by orthology. The organism may not use every step.

Reaction sequence 1
Step 1: D-Ribulose 1,5-bisphosphate => 2-Phosphoglycolate + 3-Phospho-D-glycerate. D-Ribulose 1,5-bisphosphate + Oxygen <=> 3-Phospho-D-glycerate + 2-Phosphoglycolate (R03140, EC 4.1.1.39). Catalysed by ribulose-bisphosphate carboxylase large chain: rbcL (29082095); ribulose-bisphosphate carboxylase small chain: 109168540, 109162823.
Step 2: 2-Phosphoglycolate => Glycolate. 2-Phosphoglycolate + H2O <=> Glycolate + Orthophosphate (R01334, EC 3.1.3.18). Catalysed by phosphoglycolate phosphatase: 109172279, 109187884.
Step 3: Glycolate + Oxygen <=> Glyoxylate + Hydrogen peroxide (R00475, EC 1.1.3.15). Catalysed by (S)-2-hydroxy-acid oxidase: 109150640, 109164552, 109187629, 109190419, 109190421, 109190422.
Step 4: Hydrogen peroxide => Oxygen. 2 Hydrogen peroxide <=> Oxygen + 2 H2O (R00009, EC 1.11.1.6). Catalysed by catalase: 109177589, 109169285, 109184514, 109182158.
Step 5: From the product of step 3: Glyoxylate + L-Glutamate => 2-Oxoglutarate + Glycine. Glycine + 2-Oxoglutarate <=> Glyoxylate + L-Glutamate (R00372, EC 2.6.1.4, 2.6.1.44). Catalysed by alanine-glyoxylate transaminase / serine-glyoxylate transaminase / serine-pyruvate transaminase: 109152312; glutamate--glyoxylate aminotransferase: 109172057.
Alternative to step 5: Glyoxylate => Glycine. L-Alanine + Glyoxylate <=> Pyruvate + Glycine (R00369, EC 2.6.1.44). Catalysed by alanine-glyoxylate transaminase / serine-glyoxylate transaminase / serine-pyruvate transaminase: 109152312; glutamate--glyoxylate aminotransferase: 109172057.
Step 6: Glycine => L-Serine. 5,10-Methylenetetrahydrofolate + Glycine + H2O <=> Tetrahydrofolate + L-Serine (R00945, EC 2.1.2.1). Catalysed by glycine hydroxymethyltransferase: 109167251, 109168511, 109179862, 109179001, 109186573, 109170408, 109153312, 109169913.
Step 7: L-Serine + Glyoxylate <=> Hydroxypyruvate + Glycine (R00588, EC 2.6.1.45). Catalysed by alanine-glyoxylate transaminase / serine-glyoxylate transaminase / serine-pyruvate transaminase: 109152312.
Step 8: Hydroxypyruvate => D-Glycerate. D-Glycerate + NAD+ <=> Hydroxypyruvate + NADH + H+ (R01388, EC 1.1.1.29, 1.1.1.81). Catalysed by glycerate dehydrogenase: 109162015; glyoxylate/hydroxypyruvate reductase: 109168071, 109155958, 109184187. Alternatively: D-Glycerate + NADP+ <=> Hydroxypyruvate + NADPH + H+ (R01392, EC 1.1.1.79, 1.1.1.81). Catalysed by glyoxylate/hydroxypyruvate reductase: 109168071, 109155958, 109184187; glyoxylate/succinic semialdehyde reductase: 109188176, 109157876.
Step 9: D-Glycerate => 3-Phospho-D-glycerate. ATP + D-Glycerate <=> ADP + 3-Phospho-D-glycerate (R01514, EC 2.7.1.31). Catalysed by D-glycerate 3-kinase: 109189173.
Step 10: From the product of step 7: Glycine => Ammonia. Glycine + Tetrahydrofolate + NAD+ <=> 5,10-Methylenetetrahydrofolate + Ammonia + CO2 + NADH + H+ (R01221, EC 1.4.1.27). Catalysed by glycine cleavage system P protein (glycine dehydrogenase): 109158463, 109185015; dihydrolipoyl dehydrogenase: 109182311, 109155430, 109175588, 109158038; glycine cleavage system T protein (aminomethyltransferase): 109169666; glycine cleavage system H protein: 109153149, 109152634.

Reaction sequence 2
Step 1: Acetyl-CoA + Oxaloacetate <=> Citrate. Citrate + CoA <=> Acetyl-CoA + H2O + Oxaloacetate (R00351, EC 2.3.3.1). Catalysed by citrate synthase: 109181700, 109162141, 109187198.
Step 2: Citrate <=> cis-Aconitate. Citrate <=> cis-Aconitate + H2O (R01325, EC 4.2.1.3). Catalysed by aconitate hydratase: 109155837, 109187774, 109178146.
Step 3: cis-Aconitate <=> Isocitrate. Isocitrate <=> cis-Aconitate + H2O (R01900, EC 4.2.1.3). Catalysed by aconitate hydratase: 109155837, 109187774, 109178146.
Step 4: Isocitrate => Glyoxylate. Isocitrate <=> Succinate + Glyoxylate (R00479, EC 4.1.3.1). Catalysed by isocitrate/methylisocitrate lyase: 109187205.
Step 5: Acetyl-CoA + Glyoxylate <=> (S)-Malate. (S)-Malate + CoA <=> Acetyl-CoA + H2O + Glyoxylate (R00472, EC 2.3.3.9). Catalysed by malate synthase: 109192587.
Step 6: (S)-Malate <=> Oxaloacetate. (S)-Malate + NAD+ <=> Oxaloacetate + NADH + H+ (R00342, EC 1.1.1.37). Catalysed by malate dehydrogenase: 109186002, 109176336, 109176113; malate dehydrogenase: 109177959, 109193544, 109150520, 109149767, 109165252, 109187664.

Further reactions
Acetyl-CoA => Acetoacetyl-CoA. 2 Acetyl-CoA <=> CoA + Acetoacetyl-CoA (R00238, EC 2.3.1.9). Catalysed by acetyl-CoA C-acetyltransferase: 109158912, 109162810, 109188038.
Formate <=> CO2. Formate + NAD+ <=> H+ + CO2 + NADH (R00519, EC 1.17.1.9). Catalysed by formate dehydrogenase: 109183329, 109173348, 109180465, 109178331.
Oxalate => Oxalyl-CoA. ATP + Oxalate + CoA <=> AMP + Diphosphate + Oxalyl-CoA (R01558, EC 6.2.1.8). Catalysed by oxalate---CoA ligase: 109193999, 109189195.
Glycolate <=> Glyoxylate. Glycolate + NADP+ <=> Glyoxylate + NADPH + H+ (R00465, EC 1.1.1.79). Catalysed by glyoxylate/hydroxypyruvate reductase: 109168071, 109155958, 109184187; glyoxylate/succinic semialdehyde reductase: 109188176, 109157876.
Glycolate <=> Glyoxylate. Glycolate + NAD+ <=> Glyoxylate + NADH + H+ (R00717, EC 1.1.1.29). Catalysed by glycerate dehydrogenase: 109162015.
L-Glutamate => L-Glutamine. ATP + L-Glutamate + Ammonia <=> ADP + Orthophosphate + L-Glutamine (R00253, EC 6.3.1.2). Catalysed by glutamine synthetase: 109169074, 109180381, 109177843, 109172635, 109153534, 109163112.
L-Glutamine + 2-Oxoglutarate => L-Glutamate. 2 L-Glutamate + 2 Oxidized ferredoxin <=> L-Glutamine + 2-Oxoglutarate + 2 Reduced ferredoxin + 2 H+ (R00021, EC 1.4.7.1). Catalysed by glutamate synthase (ferredoxin): 109161932.
Acetate => Acetyl-CoA. ATP + Acetate + CoA <=> AMP + Diphosphate + Acetyl-CoA (R00235, EC 6.2.1.1). Catalysed by acetyl-CoA synthetase: 109166880; acetate/butyrate---CoA ligase: 109176096.
N-Formylderivatives => Formate. Formamide + H2O <=> Formate + Ammonia (R00524, EC 3.5.1.49). Catalysed by formamidase: 109151898.
N-Formylderivatives => Formate. 10-Formyltetrahydrofolate + H2O <=> Formate + Tetrahydrofolate (R00944, EC 3.5.1.10). Catalysed by formyltetrahydrofolate deformylase: 109169072.

Name of this pathway: Glyoxylate and dicarboxylate metabolism - Ipomoea nil (Japanese morning glory)
KEGG pathway ini00630
Class: Metabolism > Carbohydrate metabolism

Modules complete in this genome
Glyoxylate cycle (M00012)
Glycine cleavage system (M00621)
Photorespiration (M00532)
